One subsystem of Gut microbiome atlas model msp_1166, a genome-scale metabolic model of unclassified Clostridiales 1 (metagenomic species pangenome msp_1166): 3 reactions.
The model file names no subsystems; reactions are grouped by the subsystem or pathway that their identifiers have in BiGG, VMH, KEGG or MetaCyc, so a group may be only a fragment of its pathway.

1. rxn00735, EC 1.1.1.85
   NADH + CO2 + 2-Oxobutyrate <=> NAD + D-erythro-3-Methylmalate  (cytosol)

2. 3-Isopropylmalate:NAD+ oxidoreductase, EC 1.1.1.85
   NAD + 3-Isopropylmalate <=> NADH + H+ + 2-isopropyl-3-oxosuccinate  (cytosol)

3. 2-aceto-2-hydroxybutanoate synthase, EC 4.1.3.18
   Pyruvate + H+ + 2-Oxobutyrate => CO2 + 2-Aceto-2-hydroxybutanoate  (cytosol)

Subsystem: Valine, leucine and isoleucine biosynthesis